Non-homologous end-joining - Dermacoccus nishinomiyaensis
KEGG pathway dni03450
Organism: Dermacoccus nishinomiyaensis (Prokaryotes > Bacteria > Actinomycetota > Dermacoccus)
Derived from the reference map by orthology, which does not show that the pathway is active here.
Class: Genetic Information Processing > Replication and repair

Nonhomologous end joining (NHEJ) eliminates DNA double-strand breaks (DSBs) by direct ligation. NHEJ involves binding of the KU heterodimer to double-stranded DNA ends, recruitment of DNA-PKcs (MRX complex in yeast), processing of ends, and recruitment of the DNA ligase IV (LIG4)-XRCC4 complex, which brings about ligation. A recent study shows that bacteria accomplish NHEJ using just two proteins (Ku and DNA ligase), whereas eukaryotes require many factors. NHEJ repairs DSBs at all stages of the cell cycle, bringing about the ligation of two DNA DSBs without the need for sequence homology, and so is error-prone.

Genes:
* HX89_12500: DNA repair protein [K10979]
* HX89_12505: hypothetical protein [K01971; EC 6.5.1.1]
* HX89_12510: ATP-dependent DNA ligase [K01971; EC 6.5.1.1]
